# Chromatin organisation > nucleosome remodeling > SWR1 chromatin remodeling complex > component SWC2

Organism: Beta vulgaris subsp. vulgaris
Source: MapMan bin assignment (MapMan store resource 534)

Genes assigned to this bin (1):
- bv8_191930_wtfe

Identifier: 12.4.4.2
Parent bin: Chromatin organisation > nucleosome remodeling > SWR1 chromatin remodeling complex
